One subsystem of phaeogem Laminaria digitata MALE, a genome-scale metabolic model of Laminaria digitata: 3 reactions and 5 genes.

- adenosylcobinamide + ATP => H+ + adenosyl-cobinamide phosphate + ADP in the cytosol. Adenosyl cobinamide kinase, encoded by (L_digitata_M_contig94787_2_1) or (L_digitata_M_contig134608_1_1).
- H+ + adenosyl-cobinamide phosphate + GTP => adenosylcobinamide-GDP + diphosphate in the cytosol. Adenosyl cobinamide phosphate guanyltransferase, encoded by (L_digitata_M_contig94787_2_1) or (L_digitata_M_contig134608_1_1).
- β-nicotinate D-ribonucleotide + 5,6-dimethylbenzimidazole => α-ribazole 5'-phosphate + nicotinate + H+ in the cytosol. Nicotinate-nucleotide:dimethylbenzimidazole, encoded by (L_digitata_M_contig151055_1_1 and L_digitata_M_contig58381_1_1 and L_digitata_M_contig107437_1_1) or (L_digitata_M_contig58381_1_1 and L_digitata_M_contig107437_1_1) or (L_digitata_M_contig107437_1_1) or (L_digitata_M_contig58381_1_1) or (L_digitata_M_contig151055_1_1).

Genes: L_digitata_M_contig94787_2_1, L_digitata_M_contig134608_1_1, L_digitata_M_contig151055_1_1, L_digitata_M_contig58381_1_1, L_digitata_M_contig107437_1_1

Subsystem: superpathway of adenosylcobalamin salvage from cobinamide I